A KEGG organism pathway
Organism: Eggerthella sp. YY7918 (Prokaryotes > Bacteria > Actinomycetota > Eggerthella)
Projected from a reference pathway through KEGG orthologs, so not all of it need apply to this organism.

## Reaction sequence 1
1. Acetyl-[acyl-carrier protein] + Malonyl-[acyl-carrier protein] => Acetoacetyl-[acp]. Acetyl-[acyl-carrier protein] + Malonyl-[acyl-carrier protein] <=> Acetoacetyl-[acp] + CO2 + Acyl-carrier protein (R04355, EC 2.3.1.179). Catalysed by 3-oxoacyl-[acyl-carrier-protein] synthase II: EGYY_19590.
2. Acetoacetyl-[acp] <=> (3R)-3-Hydroxybutanoyl-[acyl-carrier protein]. (3R)-3-Hydroxybutanoyl-[acyl-carrier protein] + NADP+ <=> Acetoacetyl-[acp] + NADPH + H+ (R04533, EC 1.1.1.100). Catalysed by 3-oxoacyl-[acyl-carrier protein] reductase: FabG (EGYY_04080), FabG (EGYY_19600), FabG (EGYY_23750).
3. (3R)-3-Hydroxybutanoyl-[acyl-carrier protein] <=> But-2-enoyl-[acyl-carrier protein]. (3R)-3-Hydroxybutanoyl-[acyl-carrier protein] <=> But-2-enoyl-[acyl-carrier protein] + H2O (R04428, EC 4.2.1.59). Catalysed by 3-hydroxyacyl-[acyl-carrier-protein] dehydratase: EGYY_19580.
4. But-2-enoyl-[acyl-carrier protein] <=> Butyryl-[acp]. Butyryl-[acp] + NAD+ <=> But-2-enoyl-[acyl-carrier protein] + NADH + H+ (R04429, EC 1.3.1.9). Catalysed by enoyl-[acyl-carrier protein] reductase II: EGYY_19620, EGYY_28860.
5. Butyryl-[acp] + Malonyl-[acyl-carrier protein] => 3-Oxohexanoyl-[acp]. Butyryl-[acp] + Malonyl-[acyl-carrier protein] <=> 3-Oxohexanoyl-[acp] + CO2 + Acyl-carrier protein (R04952, EC 2.3.1.179). Catalysed by 3-oxoacyl-[acyl-carrier-protein] synthase II: EGYY_19590.
6. 3-Oxohexanoyl-[acp] <=> (3R)-3-Hydroxyhexanoyl-[acyl-carrier protein]. (3R)-3-Hydroxyhexanoyl-[acyl-carrier protein] + NADP+ <=> 3-Oxohexanoyl-[acp] + NADPH + H+ (R04953, EC 1.1.1.100). Catalysed by 3-oxoacyl-[acyl-carrier protein] reductase: FabG.
7. (3R)-3-Hydroxyhexanoyl-[acyl-carrier protein] <=> trans-Hex-2-enoyl-[acp]. (3R)-3-Hydroxyhexanoyl-[acyl-carrier protein] <=> trans-Hex-2-enoyl-[acp] + H2O (R04954, EC 4.2.1.59). Catalysed by 3-hydroxyacyl-[acyl-carrier-protein] dehydratase: EGYY_19580.
8. trans-Hex-2-enoyl-[acp] <=> Hexanoyl-[acp]. Hexanoyl-[acp] + NAD+ <=> trans-Hex-2-enoyl-[acp] + NADH + H+ (R04955, EC 1.3.1.9). Catalysed by enoyl-[acyl-carrier protein] reductase II: EGYY_19620, EGYY_28860.
9. Hexanoyl-[acp] + Malonyl-[acyl-carrier protein] => 3-Oxooctanoyl-[acp]. Hexanoyl-[acp] + Malonyl-[acyl-carrier protein] <=> 3-Oxooctanoyl-[acp] + CO2 + Acyl-carrier protein (R04957, EC 2.3.1.179). Catalysed by 3-oxoacyl-[acyl-carrier-protein] synthase II: EGYY_19590.
10. 3-Oxooctanoyl-[acp] <=> (3R)-3-Hydroxyoctanoyl-[acyl-carrier protein]. (3R)-3-Hydroxyoctanoyl-[acyl-carrier protein] + NADP+ <=> 3-Oxooctanoyl-[acp] + NADPH + H+ (R04536, EC 1.1.1.100). Catalysed by 3-oxoacyl-[acyl-carrier protein] reductase: FabG.
11. (3R)-3-Hydroxyoctanoyl-[acyl-carrier protein] <=> trans-Oct-2-enoyl-[acp]. (3R)-3-Hydroxyoctanoyl-[acyl-carrier protein] <=> trans-Oct-2-enoyl-[acp] + H2O (R04537, EC 4.2.1.59). Catalysed by 3-hydroxyacyl-[acyl-carrier-protein] dehydratase: EGYY_19580.
12. trans-Oct-2-enoyl-[acp] <=> Octanoyl-[acp]. Octanoyl-[acp] + NAD+ <=> trans-Oct-2-enoyl-[acp] + NADH + H+ (R04958, EC 1.3.1.9). Catalysed by enoyl-[acyl-carrier protein] reductase II: EGYY_19620, EGYY_28860.
13. Octanoyl-[acp] + Malonyl-[acyl-carrier protein] => 3-Oxodecanoyl-[acp]. Octanoyl-[acp] + Malonyl-[acyl-carrier protein] <=> 3-Oxodecanoyl-[acp] + CO2 + Acyl-carrier protein (R04960, EC 2.3.1.179). Catalysed by 3-oxoacyl-[acyl-carrier-protein] synthase II: EGYY_19590.
14. 3-Oxodecanoyl-[acp] <=> (3R)-3-Hydroxydecanoyl-[acyl-carrier protein]. (3R)-3-Hydroxydecanoyl-[acyl-carrier protein] + NADP+ <=> 3-Oxodecanoyl-[acp] + NADPH (R04534, EC 1.1.1.100). Catalysed by 3-oxoacyl-[acyl-carrier protein] reductase: FabG.
15. (3R)-3-Hydroxydecanoyl-[acyl-carrier protein] <=> trans-Dec-2-enoyl-[acp]. (3R)-3-Hydroxydecanoyl-[acyl-carrier protein] <=> trans-Dec-2-enoyl-[acp] + H2O (R04535, EC 4.2.1.59). Catalysed by 3-hydroxyacyl-[acyl-carrier-protein] dehydratase: EGYY_19580.
16. trans-Dec-2-enoyl-[acp] <=> Decanoyl-[acp]. Decanoyl-[acp] + NAD+ <=> trans-Dec-2-enoyl-[acp] + NADH + H+ (R04961, EC 1.3.1.9). Catalysed by enoyl-[acyl-carrier protein] reductase II: EGYY_19620, EGYY_28860.
17. Decanoyl-[acp] + Malonyl-[acyl-carrier protein] => 3-Oxododecanoyl-[acp]. Decanoyl-[acp] + Malonyl-[acyl-carrier protein] <=> 3-Oxododecanoyl-[acp] + CO2 + Acyl-carrier protein (R04963, EC 2.3.1.179). Catalysed by 3-oxoacyl-[acyl-carrier-protein] synthase II: EGYY_19590.
18. 3-Oxododecanoyl-[acp] <=> (3R)-3-Hydroxydodecanoyl-[acyl-carrier protein]. (3R)-3-Hydroxydodecanoyl-[acyl-carrier protein] + NADP+ <=> 3-Oxododecanoyl-[acp] + NADPH + H+ (R04964, EC 1.1.1.100). Catalysed by 3-oxoacyl-[acyl-carrier protein] reductase: FabG.
19. (3R)-3-Hydroxydodecanoyl-[acyl-carrier protein] <=> trans-Dodec-2-enoyl-[acp]. (3R)-3-Hydroxydodecanoyl-[acyl-carrier protein] <=> trans-Dodec-2-enoyl-[acp] + H2O (R04965, EC 4.2.1.59). Catalysed by 3-hydroxyacyl-[acyl-carrier-protein] dehydratase: EGYY_19580.
20. trans-Dodec-2-enoyl-[acp] <=> Dodecanoyl-[acyl-carrier protein]. Dodecanoyl-[acyl-carrier protein] + NAD+ <=> trans-Dodec-2-enoyl-[acp] + NADH + H+ (R04724, EC 1.3.1.9). Catalysed by enoyl-[acyl-carrier protein] reductase II: EGYY_19620, EGYY_28860.
21. Dodecanoyl-[acyl-carrier protein] + Malonyl-[acyl-carrier protein] => 3-Oxotetradecanoyl-[acp]. Dodecanoyl-[acyl-carrier protein] + Malonyl-[acyl-carrier protein] <=> 3-Oxotetradecanoyl-[acp] + CO2 + Acyl-carrier protein (R04726, EC 2.3.1.179). Catalysed by 3-oxoacyl-[acyl-carrier-protein] synthase II: EGYY_19590.
22. 3-Oxotetradecanoyl-[acp] <=> (3R)-3-Hydroxytetradecanoyl-[acyl-carrier protein]. (3R)-3-Hydroxytetradecanoyl-[acyl-carrier protein] + NADP+ <=> 3-Oxotetradecanoyl-[acp] + NADPH + H+ (R04566, EC 1.1.1.100). Catalysed by 3-oxoacyl-[acyl-carrier protein] reductase: FabG.
23. (3R)-3-Hydroxytetradecanoyl-[acyl-carrier protein] <=> trans-Tetradec-2-enoyl-[acp]. (3R)-3-Hydroxytetradecanoyl-[acyl-carrier protein] <=> trans-Tetradec-2-enoyl-[acp] + H2O (R04568, EC 4.2.1.59). Catalysed by 3-hydroxyacyl-[acyl-carrier-protein] dehydratase: EGYY_19580.
24. trans-Tetradec-2-enoyl-[acp] <=> Tetradecanoyl-[acp]. Tetradecanoyl-[acp] + NAD+ <=> trans-Tetradec-2-enoyl-[acp] + NADH + H+ (R04966, EC 1.3.1.9). Catalysed by enoyl-[acyl-carrier protein] reductase II: EGYY_19620, EGYY_28860.
25. Tetradecanoyl-[acp] + Malonyl-[acyl-carrier protein] => 3-Oxohexadecanoyl-[acp]. Tetradecanoyl-[acp] + Malonyl-[acyl-carrier protein] <=> 3-Oxohexadecanoyl-[acp] + CO2 + Acyl-carrier protein (R04968, EC 2.3.1.179). Catalysed by 3-oxoacyl-[acyl-carrier-protein] synthase II: EGYY_19590.
26. 3-Oxohexadecanoyl-[acp] <=> (3R)-3-Hydroxypalmitoyl-[acyl-carrier protein]. (3R)-3-Hydroxypalmitoyl-[acyl-carrier protein] + NADP+ <=> 3-Oxohexadecanoyl-[acp] + NADPH + H+ (R04543, EC 1.1.1.100). Catalysed by 3-oxoacyl-[acyl-carrier protein] reductase: FabG.
27. (3R)-3-Hydroxypalmitoyl-[acyl-carrier protein] <=> trans-Hexadec-2-enoyl-[acp]. (3R)-3-Hydroxypalmitoyl-[acyl-carrier protein] <=> trans-Hexadec-2-enoyl-[acp] + H2O (R04544, EC 4.2.1.59). Catalysed by 3-hydroxyacyl-[acyl-carrier-protein] dehydratase: EGYY_19580.
28. trans-Hexadec-2-enoyl-[acp] <=> Hexadecanoyl-[acp]. Hexadecanoyl-[acp] + NAD+ <=> trans-Hexadec-2-enoyl-[acp] + NADH + H+ (R04969, EC 1.3.1.9). Catalysed by enoyl-[acyl-carrier protein] reductase II: EGYY_19620, EGYY_28860.

## Reaction sequence 2 (genes listed for only part of it)
1. Acetyl-CoA <=> Malonyl-CoA. ATP + Acetyl-CoA + HCO3- <=> ADP + Orthophosphate + Malonyl-CoA (R00742, EC 6.4.1.2). Catalysed by acetyl-CoA carboxylase, biotin carboxylase subunit: EGYY_02570, EGYY_05880; acetyl-CoA carboxylase biotin carboxyl carrier protein: EGYY_02580.
2. Malonyl-CoA => Malonyl-[acyl-carrier protein]. Malonyl-CoA + Acyl-carrier protein <=> CoA + Malonyl-[acyl-carrier protein] (R01626, EC 2.3.1.39). Catalysed by [acyl-carrier-protein] S-malonyltransferase: FabD (EGYY_19610).
3. From the substrate of step 1: Acetyl-CoA => Acetyl-[acyl-carrier protein]. Reaction R01624. No gene is listed for this step.
4. Acetyl-[acyl-carrier protein] + Malonyl-[acyl-carrier protein] => Acetoacetyl-[acp]. Reaction R04355 (EGYY_19590), as in step 1 of reaction sequence 1.
* Alternative to steps 3-4: Acetyl-CoA + Malonyl-[acyl-carrier protein] => Acetoacetyl-[acp]. Acetyl-CoA + Malonyl-[acyl-carrier protein] <=> Acetoacetyl-[acp] + CoA + CO2 (R10707, EC 2.3.1.180). Catalysed by 3-oxoacyl-[acyl-carrier-protein] synthase III: EGYY_03030.

## Further reactions
* Acyl-[acyl-carrier protein] + Malonyl-[acyl-carrier protein] => 3-Oxoacyl-[acyl-carrier protein]. Acyl-[acyl-carrier protein] + Malonyl-[acyl-carrier protein] <=> 3-Oxoacyl-[acyl-carrier protein] + CO2 + Acyl-carrier protein (R02768, EC 2.3.1.179). Catalysed by 3-oxoacyl-[acyl-carrier-protein] synthase II: EGYY_19590.
* 3-Oxoacyl-[acyl-carrier protein] <=> (3R)-3-Hydroxyacyl-[acyl-carrier protein]. (3R)-3-Hydroxyacyl-[acyl-carrier protein] + NADP+ <=> 3-Oxoacyl-[acyl-carrier protein] + NADPH + H+ (R02767, EC 1.1.1.100). Catalysed by 3-oxoacyl-[acyl-carrier protein] reductase: FabG.
* (3R)-3-Hydroxyacyl-[acyl-carrier protein] <=> trans-2,3-Dehydroacyl-[acyl-carrier protein]. (3R)-3-Hydroxyacyl-[acyl-carrier protein] <=> trans-2,3-Dehydroacyl-[acyl-carrier protein] + H2O (R10208, EC 4.2.1.59). Catalysed by 3-hydroxyacyl-[acyl-carrier-protein] dehydratase: EGYY_19580.
* trans-2,3-Dehydroacyl-[acyl-carrier protein] <=> Acyl-[acyl-carrier protein]. Acyl-[acyl-carrier protein] + NAD+ <=> trans-2,3-Dehydroacyl-[acyl-carrier protein] + NADH + H+ (R01403, EC 1.3.1.9). Catalysed by enoyl-[acyl-carrier protein] reductase II: EGYY_19620, EGYY_28860.
* Hexadecanoyl-[acp] + Malonyl-[acyl-carrier protein] => 3-Oxostearoyl-[acp]. Hexadecanoyl-[acp] + Malonyl-[acyl-carrier protein] <=> 3-Oxostearoyl-[acp] + Acyl-carrier protein + CO2 (R07762, EC 2.3.1.179). Catalysed by 3-oxoacyl-[acyl-carrier-protein] synthase II: EGYY_19590.
* 3-Oxostearoyl-[acp] <=> (3R)-3-Hydroxyoctadecanoyl-[acyl-carrier protein]. 3-Oxostearoyl-[acp] + NADPH + H+ <=> (3R)-3-Hydroxyoctadecanoyl-[acyl-carrier protein] + NADP+ (R07763, EC 1.1.1.100). Catalysed by 3-oxoacyl-[acyl-carrier protein] reductase: FabG.
* (3R)-3-Hydroxyoctadecanoyl-[acyl-carrier protein] <=> (2E)-Octadecenoyl-[acp]. (3R)-3-Hydroxyoctadecanoyl-[acyl-carrier protein] <=> (2E)-Octadecenoyl-[acp] + H2O (R07764, EC 2.3.1.-, 4.2.1.-). Catalysed by 3-hydroxyacyl-[acyl-carrier-protein] dehydratase: EGYY_19580.
* (2E)-Octadecenoyl-[acp] <=> Octadecanoyl-[acyl-carrier protein]. (2E)-Octadecenoyl-[acp] + NADH + H+ <=> Octadecanoyl-[acyl-carrier protein] + NAD+ (R07765, EC 1.3.1.9). Catalysed by enoyl-[acyl-carrier protein] reductase II: EGYY_19620, EGYY_28860.

## Other genes on the map
* AcpP (EGYY_01840): acyl carrier protein [K02078]
* AcpP (EGYY_07740): acyl carrier protein [K02078]
* AcpP (EGYY_19630): acyl carrier protein [K02078]

## Compounds on the reference map, across all species
Acetyl-CoA; Malonyl-CoA; Palmitoyl-CoA; Acyl-[acyl-carrier protein]; Acyl-carrier protein; Hexadecanoic acid; Malonate; Long-chain fatty acid; 3-Oxoacyl-[acyl-carrier protein]; trans-2,3-Dehydroacyl-[acyl-carrier protein]; (9Z)-Octadecenoic acid; Oleoyl-[acyl-carrier protein]; Malonyl-[acyl-carrier protein]; (3R)-3-Hydroxyacyl-[acyl-carrier protein]; Octadecanoic acid; Decanoic acid; Dodecanoic acid; Long-chain acyl-CoA; Acetyl-[acyl-carrier protein]; Octadecanoyl-[acyl-carrier protein]; cis-Dec-3-enoyl-[acp]; But-2-enoyl-[acyl-carrier protein]; (3R)-3-Hydroxybutanoyl-[acyl-carrier protein]; (3R)-3-Hydroxydecanoyl-[acyl-carrier protein]; (3R)-3-Hydroxyoctanoyl-[acyl-carrier protein]; (3R)-3-Hydroxypalmitoyl-[acyl-carrier protein]; (3R)-3-Hydroxytetradecanoyl-[acyl-carrier protein]; Dodecanoyl-[acyl-carrier protein]; Acetoacetyl-[acp]; Butyryl-[acp]; 3-Oxohexanoyl-[acp]; (3R)-3-Hydroxyhexanoyl-[acyl-carrier protein]; trans-Hex-2-enoyl-[acp]; Hexanoyl-[acp]; 3-Oxooctanoyl-[acp]; trans-Oct-2-enoyl-[acp]; Octanoyl-[acp]; 3-Oxodecanoyl-[acp]; trans-Dec-2-enoyl-[acp]; Decanoyl-[acp]; 3-Oxododecanoyl-[acp]; (3R)-3-Hydroxydodecanoyl-[acyl-carrier protein]; trans-Dodec-2-enoyl-[acp]; 3-Oxotetradecanoyl-[acp]; trans-Tetradec-2-enoyl-[acp]; Tetradecanoyl-[acp]; 3-Oxohexadecanoyl-[acp]; trans-Hexadec-2-enoyl-[acp]; Hexadecanoyl-[acp]; Octanoic acid; Tetradecanoic acid; (9Z)-Hexadecenoic acid; 3-Oxostearoyl-[acp]; (3R)-3-Hydroxyoctadecanoyl-[acyl-carrier protein]; (2E)-Octadecenoyl-[acp]; Hexadecenoyl-[acyl-carrier protein]; Long-chain acyl-[acyl-carrier protein]; n-7 Unsaturated acyl-[acyl-carrier protein]

This pathway is Fatty acid biosynthesis - Eggerthella sp. YY7918.
KEGG pathway eyy00061
Class: Metabolism > Lipid metabolism

## Modules complete in this genome
* beta-Oxidation, acyl-CoA synthesis (M00086)
* Fatty acid biosynthesis, elongation (M00083)

## Related pathways
* Citrate cycle (TCA cycle); Fatty acid degradation; beta-Alanine metabolism; Glycerolipid metabolism; Glycerophospholipid metabolism; Pyruvate metabolism
